Organism: Homo sapiens
Evidence: text mining, prediction, high-throughput screens or automatic expansion of pathway diagrams; not curated as such by hand

Text-mined or predicted regulation:
- Transcription factors without a cited paper, each regulates transcription of [this gene product]: CREB1 [RegNetwork, TRED, DoRothEA confidence D]; E2F1 [ENCODE-proximal]; E2F4, EGR1, FOXA1, HNF4A, MITF, STAT1, TFAP2C [PAZAR, DoRothEA confidence D]; IRF3 [ReMap, DoRothEA confidence D]

Target: PXMP2
Identifier: Q9NR77
Protein name: Peroxisomal membrane protein 2